Citrate cycle (TCA cycle) in Zhenhengia yiwuensis
Subsystem of 2763666.3 (emmamglass/ProbioticsAndWomensHealth), a genome-scale metabolic model of Zhenhengia yiwuensis. It holds 6 reactions and 11 genes.
The model file names no subsystems; reactions are grouped by the subsystem or pathway that their identifiers have in BiGG, VMH, KEGG or MetaCyc, so a group may be only a fragment of its pathway.
The model names genes by KEGG entries, such as caba:SBC2_75270. These are probably homologs, not this organism's own genes.

1. Complex_II, EC 1.3.5.1
   Succinate + Q <=> Fumarate + QH2  (cytosol)
   Genes: caba:SBC2_75270 or ful:C4N20_05175 or mag:amb0957 or csq:CSCA_1573 or ddh:Desde_3673

2. Fumarate Hydratase, EC 4.2.1.2
   L-Malate <=> H2O + Fumarate  (cytosol)
   Genes: cle:Clole_0768 or cew:EKH84_07010

3. Citrate Synthase, EC 2.3.3.1, 2.3.3.16, 2.3.3.3
   H2O + Acetyl-CoA + Oxaloacetate => Citrate + CoA + H+  (cytosol)
   Genes: cle:Clole_1766 or cle:Clole_1325

4. Aconitate Hydratase, EC 4.2.1.3, 4.2.1.4
   Citrate <=> H2O + cis-Aconitate  (cytosol)
   Genes: cthd:CDO33_16285

5. Aconitate Hydratase, Cytoplasmic, Putative / Citrate Hydro-Lyase/Aconitase, Putative, EC 4.2.1.3
   cis-Aconitate + H2O <=> Isocitrate  (cytosol)
   Genes: cthd:CDO33_16285

6. Isocitrate dehydrogenase (NAD+), EC 1.1.1.286, 1.1.1.41
   Isocitrate + NAD => NADH + CO2 + 2-Oxoglutarate  (cytosol)
   Genes: cle:Clole_1326

Genes: caba:SBC2_75270, ful:C4N20_05175, mag:amb0957, csq:CSCA_1573, ddh:Desde_3673, cle:Clole_1766, cle:Clole_1325, cle:Clole_1326, cle:Clole_0768, cew:EKH84_07010, cthd:CDO33_16285